Cholesterol biosynthesis in Hippocampus comes

Class: Steroid biosynthesis. Proteins placed by automatic annotation (unreviewed entries).

Member: Delta(14)-sterol reductase (EC 1.3.1.70). Genes: ENSHCOG00000020226.1 (A0A3Q2YG98)
  4,4-dimethyl-5alpha-cholesta-8,24-dien-3beta-ol + NADP(+) = 4,4-dimethyl-5alpha-cholesta-8,14,24-trien-3beta-ol + NADPH + H(+) [RHEA:18561]
  4,4-dimethyl-8,14-cholestadien-3beta-ol + NADPH + H(+) = 4,4-dimethyl-5alpha-cholest-8-en-3beta-ol + NADP(+) [RHEA:46812]
  5alpha-cholest-8,14-dien-3beta-ol + NADPH + H(+) = 5alpha-cholest-8-en-3beta-ol + NADP(+) [RHEA:46456]
Member: diphosphomevalonate decarboxylase (EC 4.1.1.33). Genes: ENSHCOG00000005086.1 (A0A3Q2XTX4)
  (R)-5-diphosphomevalonate + ATP = isopentenyl diphosphate + ADP + CO2 + phosphate [RHEA:23732]
Member: 7-dehydrocholesterol reductase (EC 1.3.1.21). Genes: ENSHCOG00000020776.1 (A0A3Q2YG09)
  cholesterol + NADP(+) = 7-dehydrocholesterol + NADPH + H(+) [RHEA:23984]
  7-dehydrodesmosterol + NADPH + H(+) = desmosterol + NADP(+) [RHEA:46740]
Member: Delta(14)-sterol reductase (EC 1.3.1.70). Genes: ENSHCOG00000006806.1 (A0A3Q2XMH2)
  5alpha-cholest-8,14-dien-3beta-ol + NADPH + H(+) = 5alpha-cholest-8-en-3beta-ol + NADP(+) [RHEA:46456]
  4,4-dimethyl-8,14-cholestadien-3beta-ol + NADPH + H(+) = 4,4-dimethyl-5alpha-cholest-8-en-3beta-ol + NADP(+) [RHEA:46812]
  4,4-dimethyl-5alpha-cholesta-8,24-dien-3beta-ol + NADP(+) = 4,4-dimethyl-5alpha-cholesta-8,14,24-trien-3beta-ol + NADPH + H(+) [RHEA:18561]
